MapMan bin: Vesicle trafficking > Golgi-ER retrograde trafficking > Coat protein I (COPI) coatomer machinery > coat protein complex > cargo adaptor F-subcomplex > subunit gamma
Species: Oryza alta
Database: MapMan bin assignment (PLAZA 5.0)
Identifier: 22.2.1.1.4.2
Parent bin: Vesicle trafficking > Golgi-ER retrograde trafficking > Coat protein I (COPI) coatomer machinery > coat protein complex > cargo adaptor F-subcomplex

Genes assigned to this bin (5):
- GWHGAZTO001295
- GWHGAZTO001296
- GWHGAZTO022893
- GWHGAZTO042454
- GWHGAZTO090150
